Coenzyme A biosynthesis in Corynebacterium pseudotuberculosis C231

Class: Cofactor biosynthesis. Proteins placed by automatic annotation (unreviewed entries).

Sub-pathway: CoA from (R)-pantothenate
Step 1 of 5: pantothenate kinase (EC 2.7.1.33). Genes: coaA (CPC231_03655, D9Q9I2)
  (R)-pantothenate + ATP = (R)-4'-phosphopantothenate + ADP + H(+) [RHEA:16373]
Step 3 of 5: phosphopantothenoylcysteine decarboxylase (EC 4.1.1.36); phosphopantothenate--cysteine ligase (CTP) (EC 6.3.2.5). Genes: coaBC (CPC231_05670, D9QAM1)
  N-[(R)-4-phosphopantothenoyl]-L-cysteine + H(+) = (R)-4'-phosphopantetheine + CO2 [RHEA:16793]
  (R)-4'-phosphopantothenate + L-cysteine + CTP = N-[(R)-4-phosphopantothenoyl]-L-cysteine + CMP + diphosphate + H(+) [RHEA:19397]
Step 4 of 5: pantetheine-phosphate adenylyltransferase (EC 2.7.7.3). Genes: coaD (CPC231_04640, D9QA25)
  (R)-4'-phosphopantetheine + ATP + H(+) = 3'-dephospho-CoA + diphosphate [RHEA:19801]
Step 5 of 5: dephospho-CoA kinase (EC 2.7.1.24). Genes: coaE (CPC231_04700, D9QA36)
  3'-dephospho-CoA + ATP = ADP + CoA + H(+) [RHEA:18245]
